Traes_2AS_C0C74B775 targets
Triticum aestivum, PlantRegMap

Genes with the motif in their promoter (882):
Traes_1AL_7B79C3BC6, Traes_2BS_3DE39B00E, EPlTAEG00000007962, Traes_7DS_FE8674530, Traes_7DS_56EC7FADD, Traes_2BS_2BD741907, Traes_1AL_62C5FC0AB, Traes_3AL_509408B05, Traes_6AS_BEA46DA9F, Traes_7AL_CAE523DB1, Traes_2BS_778FD15DC, TRAES3BF069600280CFD_g, Traes_5BL_C1F897A4A, Traes_1BS_57D86A5C2, Traes_1BS_9248013A7, Traes_3AS_F441DDE21, Traes_7BL_045FB21EF, EPlTAEG00000009300, Traes_4AS_320BACAB1, Traes_6DS_5500883E3, Traes_5BL_881B53ED0, TRAES3BF064000030CFD_g, Traes_2BL_5E8661DC61, Traes_2DL_02EA653CB, Traes_1AL_B69A83E66,
Traes_6BL_DF5E893EE, Traes_5DS_D57971ADE, Traes_1BS_8182F75AD, Traes_2DL_2FA12570A, Traes_7AL_8BA6E3585, TRAES3BF021300040CFD_g, Traes_7BL_1B8D3C2C4, Traes_2BL_6E484B268, Traes_6DL_259F447AA, Traes_2BL_71510E525, Traes_7AS_8B597524D, Traes_6AS_D921D884D, Traes_1DL_613E7376F, Traes_2DL_8616F1BE0, Traes_7AS_BD4F67471, Traes_2DS_4FB5FA528, Traes_5DL_EFC12FB09, Traes_6AS_B4F412249, TRAES3BF081300020CFD_g, EPlTAEG00000002812, Traes_2BL_205903D2C, Traes_2DS_B243F1071, Traes_5BS_67158920B1, Traes_1AL_43D709979, Traes_5BS_9A95DE723,
Traes_4AL_1737A3D97, Traes_1DL_625438C451, Traes_6AL_89BBAB9FF, TRAES3BF111600020CFD_g, Traes_6DL_30698ED31, Traes_1BL_190920E1E, TRAES3BF104500020CFD_g, TRAES3BF071300010CFD_g, EPlTAEG00000002610, Traes_4DS_4C6846850, Traes_6AL_F79924E7E, Traes_4BS_97AF26E24, Traes_4AL_AB634A9AC, Traes_7AS_572FECBF1, Traes_3DL_667DE5DF9, TRAES3BF171400010CFD_g, Traes_5BL_96FDFC152, Traes_1DS_9EDF19EA3, Traes_5BL_8FB30E4F7, Traes_6DL_4BEB993D5, TRAES3BF037800050CFD_g, TRAES3BF003300040CFD_g, Traes_4DL_1E4700E3F, Traes_1DS_8B18B975D, TRAES3BF053100050CFD_g,
Traes_5DL_A7FCD0B7A, Traes_5BL_00F92EE5C, Traes_2AL_41B176D01, Traes_6DL_2C6F5CE1E, EPlTAEG00000004114, TRAES3BF049800130CFD_g, EPlTAEG00000006048, Traes_5BL_09412EA9E, Traes_5BS_E03D28B64, Traes_7BL_CF8F24FE9, Traes_7AL_DF4C76175, EPlTAEG00000002771, Traes_7BL_99E1BA06E1, Traes_6BL_A9EFABD8F, Traes_2AS_213069BBB, TRAES3BF045500010CFD_TG, Traes_6AL_1DAFF2711, TRAES3BF111600090CFD_g, Traes_4BL_F7042BD06, Traes_7DS_A39F977B0, Traes_5BL_C438402E9, Traes_1DS_F0D75DD34, TRAES3BF082600020CFD_TG, Traes_2AS_0C41AA109, Traes_6AS_D9CE4A60B,
Traes_6DL_710A9C92D, Traes_5AL_875F635BB, Traes_1AS_FC7D92A3D, Traes_4DL_5C0CDD31F, Traes_1AL_F1194CF48, Traes_5AL_4EE66738C, Traes_1AL_F6EB7EE36, Traes_5BL_630B8A0B9, Traes_1BS_E1EADB03B, Traes_5AL_5BA099154, Traes_3B_729E014A6, Traes_6DL_8DE72EF59, Traes_2BL_C80835336, Traes_5DL_6B684FC0B, Traes_6BL_A94CFD289, Traes_6DL_7E6CE0C8E, Traes_2DS_07BE619CA, TRAES3BF111600140CFD_g, TRAES3BF278100110CFD_g, Traes_6AL_7A217A948, Traes_2BL_06F21B5CB, Traes_6DS_A4F4028F3, Traes_2BL_2DABBD16C, Traes_3DL_E7C49E6CD, Traes_3AS_C6652998B,
Traes_5BL_1C627A5B2, EPlTAEG00000000927, Traes_5BS_D120E428B, Traes_4AL_FF377A215, Traes_1BS_1CDBB0B18, Traes_4AL_BD1CF1693, Traes_1AL_5A569D967, Traes_6DS_2BBEF8CF4, Traes_1BL_EA4B0643E, Traes_2BS_BAAC51CDF, Traes_6DS_20F275E2C, Traes_3DS_88D33FDF6, TRAES3BF027700090CFD_g, Traes_1BL_9CB60E0FE, Traes_7DL_70D4FDB2A, Traes_7AS_3C96469FE, Traes_6BS_C6B49DD3D, Traes_4BS_32E0024B9, Traes_7AL_3A04EE2E8, Traes_2AL_89E21DB6D, Traes_6DL_669361D62, TRAES3BF084900060CFD_g, Traes_4DL_7A688107B, EPlTAEG00000004774, Traes_5BL_3E32DAC98,
Traes_2AL_CAC6F3C65, Traes_3DS_46281CDD7, Traes_6DL_13387303A, Traes_1BS_1CED963E7, Traes_1BL_C561F1CC5, Traes_2AS_BDB406ADE, Traes_7BL_D8C9A58D1, Traes_7BL_2807A043F, TRAES3BF057400020CFD_g, Traes_6DS_1F041B04E, Traes_2BL_EE33C2AD8, Traes_3DL_E2A7C9260, Traes_5BL_55BED3C69, Traes_1AL_7B3F238C6, Traes_5BS_B1780FD5B, Traes_5DL_969124A1E, Traes_2AS_440705688, Traes_5DS_A9B1E0E58, Traes_7DL_99E1BA06E2, Traes_5AS_68BD5FB57, Traes_2BL_A723D3322, Traes_2DL_A2CB4069F, Traes_5BL_596AD1003, TRAES3BF068700070CFD_g, Traes_4AL_15A19D331,
EPlTAEG00000002583, Traes_1BL_65B76BAF0, Traes_6AS_9294B8A02, Traes_5BL_8D494D60C, EPlTAEG00000003837, Traes_2BS_C33C0586A, Traes_2BS_1F655F5E3, Traes_6BS_C3D2EA10C, TRAES3BF039300210CFD_g, Traes_4AL_294D48647, Traes_1AS_8B5B1D18D, Traes_2BL_60834CAE2, Traes_5DL_4DB54FD3E, Traes_4BS_D62B1A3EA, EPlTAEG00000000124, Traes_5AS_5A9CBBAB8, Traes_5BL_400181E02, EPlTAEG00000009257, Traes_6DL_3A42E1C80, Traes_6AS_46D5BC324, TRAES3BF249900010CFD_g, Traes_3DL_5CF784E2A, TRAES3BF117500110CFD_g, Traes_7BL_93129C007, Traes_6AS_34F8549DD,
Traes_2DS_4E8DE96FC, Traes_3AL_7391E6FD4, Traes_2BS_6AC2691D0, Traes_4BL_3BB53D481, Traes_6AS_8CCE9DB54, TRAES3BF155100030CFD_g, Traes_5DL_F7BC0DED7, Traes_5AL_2A429B70E, TRAES3BF069600270CFD_g, Traes_5AL_F5936FE79, Traes_4AL_56B8D9731, Traes_1DS_5B1594E4C, Traes_3DS_9B5001490, Traes_5DS_6886AAC29, Traes_4BS_9408DFF1B, Traes_6AS_694FCB021, Traes_4DL_441EC23DF, Traes_7AL_96365701D, TRAES3BF102200090CFD_g, Traes_2BS_748FD4958, Traes_5DL_1671E351B, TRAES3BF090300100CFD_g, Traes_5DL_4D5C7E61F, EPlTAEG00000009305, Traes_7AS_0689E792C,
Traes_2BS_F68DDC360, Traes_1AL_185F58500, Traes_3DL_729E014A6, Traes_4BL_6A8990208, Traes_6DS_50AE0D0A6, Traes_4BL_2A5EEB7DE, Traes_6DL_B765A2DEC, Traes_7AS_1F8F80CC0, Traes_2AL_449131A4A, EPlTAEG00000003301, Traes_4AL_C279423A1, EPlTAEG00000005761, Traes_5DL_2A286B481, Traes_5BL_B760E76FE, Traes_2BL_5A62BB73D, Traes_3DS_65C8BFF65, Traes_6BL_D413BB851, Traes_7DL_9E0C74527, Traes_6BL_F4AF4CD45, Traes_5DL_EE785A05E, EPlTAEG00000007306, EPlTAEG00000000825, EPlTAEG00000004092, Traes_3DL_CDBB45EBA, Traes_4DS_1A38106552,
EPlTAEG00000000828, TRAES3BF096900160CFD_g, Traes_3DL_D38F681CB, Traes_5AL_EABE9920D, TRAES3BF109900050CFD_g, Traes_7BS_FF951356F, Traes_7AS_5E702DDB2, TRAES3BF003100040CFD_g, Traes_1AL_D9422FB50, Traes_1DL_8A861AF40, Traes_6AL_0C0899C15, EPlTAEG00000005920, Traes_3DS_614EAE8E9, Traes_1DS_806159F29, Traes_7BL_F5A31BBBA, Traes_5BS_B4E639702, Traes_1AL_018165ED5, Traes_2BS_3F0DE2F8C, Traes_1AL_D7C0EC7C1, Traes_2AS_3F458D2CF, Traes_6DL_37223B8F8, Traes_7AS_7C9049D8B, Traes_5DL_4B3DD55DE, EPlTAEG00000000056, TRAES3BF005300040CFD_g,
Traes_4AL_B2BAE836A, TRAES3BF044500010CFD_NCG, Traes_1BS_16B335F1C, Traes_7DS_C32A14714, Traes_4AS_6483C3688, Traes_5AL_633ED6A5D, Traes_1DL_AB9D8EBCA, Traes_6DL_E56964DA7, Traes_1BL_B4D1CE76A, Traes_4AL_BF363B1AC, EPlTAEG00000006207, Traes_6BL_CE9CC5475, Traes_1AS_1DEF37567, Traes_4BL_0D296D74A, Traes_3AL_9076521ED, Traes_2BS_8BCE275A8, Traes_4BS_99E1BA06E1, Traes_6AS_C4E616554, TRAES3BF072800010CFD_g, EPlTAEG00000001106, TRAES3BF275000020CFD_g, Traes_7AL_5D8A7ACA8, TRAES3BF155200010CFD_g, Traes_3B_D982269FB, Traes_5DL_4DA1F29A4,
Traes_7DL_0FB438C9F, EPlTAEG00000008573, Traes_2BL_653C50901, Traes_5AL_343BFDD0D, Traes_5BL_99E1BA06E, Traes_5AL_A33ADC5F3, Traes_7AS_8C087A1F7, Traes_3AL_B3DB454DC, TRAES3BF058400020CFD_g, Traes_2AS_71B82606A, Traes_2BS_BDB1BA66F, Traes_7DS_A13F9CC53, Traes_7DS_BF73D42E3, Traes_7DL_0F8CC5C5A, Traes_3DL_CE06741A7, EPlTAEG00000001903, Traes_3B_080082B6D, Traes_7BS_24D3F72D8, Traes_2BS_D5ADCB4A2, Traes_7DL_77A519532, Traes_1BL_EA52207FE, TRAES3BF036800100CFD_g, Traes_2AL_1FFE70BD0, Traes_5BL_45013F220, Traes_1BL_0269D9329,
Traes_2DS_B38EE27C6, Traes_4DS_53CB32CF1, Traes_2DL_02A40DAE4, Traes_5AL_19AEFF52D, Traes_2BS_B03DE0CDA, EPlTAEG00000005055, Traes_7BL_1B5ED790E, EPlTAEG00000008610, EPlTAEG00000007434, Traes_5BL_813CF7475, Traes_5DL_E6AA2222C, TRAES3BF006600010CFD_TG, Traes_2DL_6CEAC9153, Traes_5BL_6B03EF1AC, Traes_7BL_57F31555F, Traes_4BL_42EEB1AAD, Traes_4AL_D6A5299A1, Traes_6DL_1426A4815, Traes_3AS_F35A01B78, Traes_4AL_6E7713B2F, Traes_7BS_EC4604E92, TRAES3BF156400110CFD_g, Traes_5BL_C25DDBC29, Traes_1BL_5E6FB0425, Traes_5DL_D3E6BE76F,
Traes_1AL_B15921488, Traes_5DL_7503D50CA, Traes_4DS_F8114882E, Traes_4AS_1B92F154A, EPlTAEG00000000062, Traes_2DS_3C2330209, Traes_5BL_E220C7864, Traes_2BL_0AF92756E, TRAES3BF111600100CFD_g, Traes_4DL_B7B2E01C2, Traes_5BS_45F4AAEFF, Traes_5BL_464C05131, Traes_5BL_FCA06CE1F, Traes_1DL_03C98091F, Traes_4AS_805AEEE8A, Traes_4BS_BCFA55339, EPlTAEG00000006768, Traes_6DS_718B6999D, Traes_1AS_4369A7326, Traes_1DS_497F94DE1, EPlTAEG00000001440, Traes_2BS_422B8F82D, Traes_6BL_BBFD955CC, Traes_4AS_90997A3D7, Traes_7DS_8561F9C76,
Traes_1AL_99E1BA06E, Traes_2DL_7C0B11E71, TRAES3BF060800040CFD_g, Traes_4BS_99E1BA06E, Traes_5BL_CDA23F02D, Traes_4DS_96D5E1B16, Traes_2AL_7C900ACA5, Traes_1AS_CF8E42141, Traes_3DL_EB6A17449, Traes_5DS_5DB217D0C, Traes_2DL_2F89F8B6F, Traes_3DL_2E0D01FE6, Traes_1AS_02E068C7E, Traes_2DS_4C54B598A, Traes_4DL_F6ECCBBB9, Traes_4DS_C2E603176, Traes_1DS_99E1BA06E, Traes_5DS_0E372318D, Traes_1AS_3F456F015, TRAES3BF008800140CFD_g, Traes_5AL_1DD952467, Traes_4BL_80C8C7E8F, Traes_7DL_B9C7A26FD, EPlTAEG00000003631, Traes_6DS_4092ABCFB,
Traes_3B_4F11E8997, EPlTAEG00000009505, Traes_5BL_3AB05AA50, Traes_6AS_04F2C4A16, EPlTAEG00000001070, TRAES3BF104600070CFD_g, TRAES3BF065400100CFD_g, EPlTAEG00000008936, Traes_4DL_8A6725E7B, Traes_7DS_8C637FF32, Traes_1DS_13D2488E8, Traes_5AS_99E1BA06E, Traes_6BL_D1538B2A7, Traes_2BS_42CD54C6E, Traes_2DS_835FBEF08, Traes_2BL_E0DA985A7, Traes_3DL_B4EC6FA95, Traes_1BS_323E3BCDE, Traes_2BL_7A2863166, Traes_5BS_577D58A57, EPlTAEG00000000848, TRAES3BF130100050CFD_g, Traes_4BS_B03DE0CDA, Traes_7AS_037120867, Traes_6DL_9B6900309,
Traes_6AS_5AE491FA9, Traes_5BL_39FD9626E, Traes_2BS_F4288E0B3, Traes_4AL_16CC25C45, Traes_2DL_E9EDD2D51, Traes_4DL_1F19B7411, Traes_5BL_F8A34CF5A, Traes_6AS_1461C9EC1, Traes_6BL_8C1068E9C, EPlTAEG00000001994, Traes_3DS_E51B197F0, Traes_6DL_AB95B0CE0, Traes_5DL_13FCF1AA0, TRAES3BF097400010CFD_ncg, Traes_1BL_310D83DA5, EPlTAEG00000005388, Traes_7DL_9DCE675DE, TRAES3BF061100020CFD_g, Traes_3AL_ECB22EB54, Traes_7DL_0ABB309BB, Traes_3DS_BE61030FD, Traes_2BL_1FD85D348, Traes_6DL_4B727D3E7, Traes_7DS_23122C8F8, Traes_3AL_3D57C3D4A,
EPlTAEG00000008934, Traes_1DS_5852D4AB6, Traes_7DL_9A250ACB9, Traes_1BS_99E1BA06E, Traes_1AL_816D5E159, Traes_2DS_D37817094, Traes_4AS_5A3B44BA3, Traes_6AL_99E1BA06E, Traes_1AL_B6D67577D, Traes_7DS_EC210365D, Traes_4DS_2B224D6A4, Traes_1BS_304571EEC, Traes_6AL_722BBACA3, TRAES3BF094400150CFD_g, Traes_4AL_BC16B7AE0, Traes_4BS_D5C6F016C, Traes_5DS_D83BFA934, Traes_4AL_E8C425A8D, Traes_2DL_BD8048C15, Traes_4AS_6A2EE5A91, Traes_5DL_852F246A7, Traes_1DS_7F4FDE604, Traes_5BL_BC7E2C095, Traes_6AL_D56FA3BB6, Traes_2DL_348899DF9,
TRAES3BF075400010CFD_g, Traes_2AL_158F8EE88, Traes_7BL_78A6E0BB7, Traes_4AL_02AE47773, Traes_2BS_B050B760C, Traes_4DL_9C5DA79AF, Traes_2AS_34272605C, TRAES3BF024300010CFD_g, Traes_4BS_A9BBB237B, Traes_5AL_99E1BA06E, Traes_6AS_472331C3D, Traes_6AS_7C8FCB02B, Traes_4AL_C44219A44, Traes_4AS_0043097E5, Traes_4DS_1A38106551, Traes_2DL_625707569, Traes_2AL_4130E8962, Traes_1DL_787518A47, Traes_4AS_54D08DCB0, Traes_7AS_8CA2DF440, Traes_2AS_A5B7EA57D, TRAES3BF111600080CFD_g, Traes_5DL_45B56AC1F, EPlTAEG00000008683, Traes_2BS_A4DEFEB38,
Traes_4BS_83E7A4E49, TRAES3BF049800080CFD_g, Traes_3AL_CE5ED5B08, TRAES3BF062900020CFD_g, EPlTAEG00000008256, Traes_6DS_99E1BA06E, Traes_5DL_9E99E3A1E, TRAES3BF099600130CFD_g, Traes_5DL_D44FBB27D, Traes_4DL_F3A01E111, Traes_4AL_7A31A5392, TRAES3BF201400040CFD_g, Traes_2AL_E2FEBB63B, Traes_2BL_6F116D0CA, Traes_4DL_0A131408C, Traes_4BL_9A9C3DF6F, Traes_3B_43C9E062E, Traes_2AS_99E1BA06E, Traes_5BL_71B0A74DE, Traes_1AL_1DD0385D1, Traes_1DL_28FE5EC92, TRAES3BF006500050CFD_g, Traes_6AL_B2256B77F, Traes_2DS_76C394849, Traes_7DL_C4F9BED90,
Traes_6BL_FBCA0B521, Traes_3DL_C00E5FDA9, TRAES3BF082600030CFD_TG, Traes_2AL_F1BEC68D7, Traes_2BL_8D1155704, Traes_3AL_F7D4CB2D6, Traes_7DL_D99ED7064, Traes_1AS_AC3A6A9E6, Traes_2DL_A7033A42C, Traes_2BL_CF47A74CC, EPlTAEG00000000382, Traes_2AS_6BF19AB61, Traes_7BL_2053AE8E0, Traes_6AL_4595F8117, Traes_4DS_B4CD44FDE, Traes_3AL_CFC5D3899, Traes_2DL_8AA9E5AAB, Traes_6BL_0DF2FD08F, TRAES3BF066900090CFD_g, Traes_1BL_D8EBCB398, Traes_5AL_824B051BA, Traes_7AS_1135BEC74, Traes_2DS_E11E98E1A, Traes_7DS_17E147619, Traes_7DS_FC0E6F89B,
Traes_1DS_814A406C4, EPlTAEG00000007293, Traes_7DL_9816D33F3, Traes_7AS_729E014A6, EPlTAEG00000002759, TRAES3BF168400010CFD_g, Traes_6AS_8A7A8CC98, Traes_2BL_985C16D8A, Traes_4AL_CAC67C48F, Traes_1AL_EB5141D4C, Traes_6AS_84C92EC67, Traes_3AL_4695BA515, Traes_2BL_0CB50EA27, Traes_7BS_71CFC88E8, Traes_1DL_10172C13A, Traes_2DS_0197D8144, Traes_4AL_8D08D8BFF, Traes_7DL_DC0E268FC, Traes_2DL_4894C7543, Traes_6BL_5E211AB35, Traes_3DL_05BCA69DA, Traes_2DL_9F77931CE, TRAES3BF168100050CFD_g, Traes_5DL_4E67E0243, Traes_5DL_2FE2243C6,
TRAES3BF111600030CFD_g, Traes_4AL_A408D15A3, Traes_6DS_228E120CD, Traes_7AL_D12C48F5D, Traes_2BL_973928F62, EPlTAEG00000000772, Traes_1BL_301F6C93C, Traes_7DL_A022A3635, Traes_2BS_CEE4EE00B, Traes_3AS_8308CA702, Traes_3DS_5A3D4802D, EPlTAEG00000000723, Traes_2DL_56F98AD30, Traes_1AS_2A6106169, TRAES3BF016900110CFD_g, EPlTAEG00000009258, Traes_2DL_BD2240F9D, EPlTAEG00000006512, Traes_2DL_A2EAA16B6, Traes_6AS_33F61B348, Traes_1DS_A530FC164, Traes_1BL_B15990028, Traes_1BL_AEC7AB288, Traes_4AL_D94A8FA08, Traes_1BL_04B591073,
Traes_2AL_0158D6AD3, Traes_1BS_729E014A6, Traes_4BS_AF4F56B73, Traes_1DS_474BD1144, Traes_2BS_A0152F1E1, Traes_4BL_21D048992, Traes_6AL_FCAF69BCA, Traes_6BL_DACD05541, Traes_7BL_8F11D3EDE, Traes_5AL_551B74FA3, Traes_1AL_90BF0232D, Traes_6DL_4774CA12F, Traes_7AL_B9DF16DC7, Traes_5BS_E71DA05B9, Traes_6DL_A93FDD511, Traes_1BS_8041BBC23, Traes_4BL_4F2786490, Traes_5BS_A7E362331, Traes_6DL_8C2792D32, EPlTAEG00000008871, Traes_5DL_56BCDDF00, Traes_4BS_A53F8B91F, Traes_5DS_506F60D44, Traes_5BL_8FDB9221C, Traes_3DL_4B86F1EBE,
Traes_5AL_B9F9CED88, Traes_7DS_AB84188F5, Traes_4DL_D1E9B5EA4, Traes_2BL_A7CCE64F5, TRAES3BF098600060CFD_g, Traes_1AL_DB9F37452, Traes_7AS_E82D29D97, Traes_4DL_B7E1C4448, Traes_5BL_976872803, Traes_3AS_060D7B4F6, Traes_3DL_54F7A7D27, Traes_6BL_104A721EF, Traes_4BS_A932D5162, Traes_5BL_3ADE445AA, Traes_3DS_A83395A8C, Traes_4AL_8A16D0A1E, TRAES3BF044200170CFD_g, Traes_2AL_DDA32D4A4, Traes_7BS_7C0E94DFE, Traes_2BL_76602B381, EPlTAEG00000003345, Traes_5BL_95AD5074C, Traes_6DL_DB1546316, Traes_6DS_95801648F, Traes_4AL_668E51F15,
Traes_3AL_DE8B8B3A5, Traes_6AL_058D829C3, Traes_7DL_3EC952C13, Traes_5BL_A901B4A87, Traes_1DL_63D5C4C8E, TRAES3BF074900010CFD_g, EPlTAEG00000001574, EPlTAEG00000004289, EPlTAEG00000000258, Traes_5DS_6A465CAC0, Traes_1AL_7D3D7207A, Traes_3DL_C20F5A242, EPlTAEG00000003505, Traes_5BL_9E7F09A39, Traes_4AS_3CF3F424F, Traes_1BL_2C6C22400, Traes_6BS_B577BF860, Traes_1BS_E1EADB03B1, Traes_4DL_C179A31F6, Traes_2BL_DEFCD4BDC, Traes_5AL_1486E0D6C, Traes_5AL_86416FF08, Traes_5AL_F16F24C97, Traes_5BL_418A300BD, Traes_5DL_277B71A63,
Traes_2DS_C5E781C6C, Traes_1BL_A6EFB74B4, Traes_1AL_2039E0912, Traes_4DL_5228A58E3, Traes_2BL_CFCF97611, Traes_1DS_69D46C8ED, Traes_4DS_9B8CBAEA3, Traes_5DS_080AB3EFD, TRAES3BF144000010CFD_g, Traes_1BL_BC256BC22, Traes_4AS_D66D1E74F, Traes_7AS_C6AF484B4, Traes_2AL_2DFED03C9, EPlTAEG00000010068, Traes_2AL_9F4901A76, Traes_2AL_99E1BA06E, EPlTAEG00000001107, Traes_4AS_99E1BA06E, Traes_1BL_035D6FCE4, TRAES3BF091000010CFD_g, Traes_1DL_265224CF8, Traes_3AL_99E1BA06E, Traes_1BS_B9339E98C, EPlTAEG00000004300, Traes_2BS_1B3E61DE0,
Traes_1AS_DC6B18EE0, Traes_5BS_67158920B, Traes_6AL_8F3214B28, Traes_6DL_E01E92831, Traes_3DS_5444ADA18, Traes_2BL_740CB0966, Traes_3AS_8E159608E, Traes_5AS_8C9EDDA99, Traes_1AL_9142E30E21, Traes_4AS_6031C05BC, Traes_4BS_C86F2692E, Traes_4DS_D5D87D5E7, Traes_4BS_E6E48BD2A, Traes_3AL_FDB866177, Traes_2AL_4130E89621, Traes_7BL_E1732248F, Traes_2AL_4264EC788, Traes_5DS_CE7E37C5D, Traes_7BS_8EC42E158, Traes_2BL_FE131C50C, Traes_5BS_E148030C5, TRAES3BF014700110CFD_g, Traes_6DS_BDFEA01CE, Traes_1BS_12C552EFA, Traes_2DS_203132448,
EPlTAEG00000004572, Traes_3DL_51B342A41, Traes_3DS_A233127A5, Traes_7AL_198E593DB, TRAES3BF099600150CFD_g, Traes_2BS_AA6D8150A, Traes_1AL_135B552D8, Traes_3DL_FDEAAD2AB, Traes_1AS_944BE15E2, Traes_5BL_8F2E81CCA, Traes_2DL_89A765CB9, EPlTAEG00000000325, Traes_7DL_9869AAC5C, Traes_5BL_6E20AF31D, Traes_5DL_63153BD0C, Traes_6BL_A0879077D, Traes_3AL_CA0B17565, Traes_7DS_48925052E, Traes_7AL_56FDCE55A, Traes_4AL_E4E1E5855, EPlTAEG00000008462, Traes_5AS_729E014A6, Traes_6DL_C57083338, EPlTAEG00000000574, EPlTAEG00000003797,
Traes_4BS_C13C8A813, Traes_4AL_057F5D2E9, Traes_2BS_A1909D302, Traes_3DL_9584D4708, Traes_6BL_8BCEE45FB, Traes_2BS_99E1BA06E, Traes_6AL_100118C24, Traes_2BS_B1EDFD0BA, Traes_6AS_18F0EEEE5, Traes_7AL_EC97E207A, Traes_6DS_3FB5A7717, Traes_2AL_59DCC909C, Traes_5DS_99E1BA06E, Traes_1DS_CA4185D11, Traes_7DL_918DFB3DE, Traes_2AL_649FEA75C, Traes_4AS_E032A1D4D, Traes_1AS_F61634997, Traes_6DL_99FFA6BF9, Traes_2BL_AAE459B6E, TRAES3BF111600160CFD_g, Traes_6AL_93B2544BF, Traes_3AS_CF868F789, Traes_7DL_ADFCB28B3, Traes_1AS_08A0A8A0E,
Traes_1BS_1EEE57162, Traes_2DS_4F8518475, Traes_2AL_5E50C3B50, Traes_6AS_2450324671, Traes_6BS_63FCF7A14, Traes_4BS_28399C6C5, Traes_6AL_915D7F32D, Traes_2DL_39A6CF612, Traes_2AS_845E28901, Traes_2AS_29F0516EB, TRAES3BF047500060CFD_g, Traes_5BL_50D5436E5, Traes_2BL_215FE5DDE, Traes_6DL_8E776FEBA, Traes_1BS_F3BD9F4AD, Traes_6AS_73CB61716, Traes_3AS_8ADBEE829, TRAES3BF039500140CFD_g, EPlTAEG00000008640, Traes_5BS_E5FAD58A8, Traes_1BL_AB69696C8, Traes_4DL_909858768, TRAES3BF026700060CFD_g, Traes_6DS_F85055326, Traes_5DL_2C0C05FEF,
Traes_5BS_63B27483D, TRAES3BF078500100CFD_g, Traes_6BS_FA035102E, EPlTAEG00000006503, Traes_2DL_2D3C40C9A, Traes_7BS_8BF10E322, Traes_4BL_8FB8775C8, Traes_6BL_A67D570E3, Traes_4BS_183382528, Traes_7AL_FDE2EA258, Traes_2BL_86D6445F6, Traes_2BL_498D3C259, Traes_7DL_9EF4354F6, Traes_6DS_BCE24BE99, Traes_4BL_729E014A6, Traes_2DL_78A2B24C9, Traes_3AS_BFD44CFDE, Traes_5BS_110897E95, Traes_5AL_913A84686, Traes_7BS_0E031380F, TRAES3BF064800100CFD_g, Traes_1BS_FBF1374A6, Traes_5AL_72C628787, Traes_1DL_2E7653E0D, Traes_1AL_F9D5AFBC3,
EPlTAEG00000005780, Traes_2DL_041C0E807, Traes_1BL_BF21B0778, Traes_1BS_6F2CC2850, Traes_1DS_477F8838C, TRAES3BF168400240CFD_g, EPlTAEG00000001476, Traes_5AL_729E014A6, Traes_5BL_8C2974338, Traes_2BS_C57F6F3AD, Traes_4DS_1A3810655, Traes_2AL_CC403D182, TRAES3BF173100010CFD_g, Traes_2DS_BB1B8879D, Traes_4BS_3D465EE8F, Traes_2BS_06ADB72D0, Traes_2BL_278EA015C, Traes_2AL_CF4704054, Traes_6DL_478A5F48C, Traes_6BS_E8E6C362B, Traes_7BL_61B21D7BF, Traes_4BS_AD7762B39, Traes_4DS_8E97156B8, Traes_1DL_05B4AB2E3, Traes_7DL_2B62A6D74,
Traes_6BL_35C21785E, Traes_5BS_080ED523C, EPlTAEG00000002818, Traes_7AL_10D566B34, Traes_1AL_555FF49BE, Traes_4BS_A6580A2A2, Traes_5BL_D49191D4B, Traes_6DL_B990EF230, TRAES3BF110700060CFD_g, Traes_3DS_32031084E, Traes_4DL_AE2310C98, Traes_4DS_5A6407931, Traes_6BL_616BBA730, Traes_6BS_64D095801, Traes_3AS_CB3609946, Traes_7BL_64A1E7C6A, TRAES3BF024300020CFD_g, Traes_4DS_3E4748773, Traes_4DL_991239177, Traes_3AL_381BEB57A, Traes_5BS_6CE5764EE, Traes_1AL_E60FA09AE, Traes_4AL_B0395ACE3, Traes_6DL_CFEE687CF, Traes_1DL_F81358B83,
Traes_4DL_ABD5BC06A, Traes_3AL_CD031F614, Traes_4DS_4EB33AD96, Traes_6AS_A6AC6B33F, Traes_7AL_426F4F644, Traes_4DL_28A7E8B08, EPlTAEG00000004669
